L-alanine degradation via dehydrogenase pathway in Oceanobacillus chungangensis

Class: Amino-acid degradation. Proteins placed by automatic annotation (unreviewed entries).

Sub-pathway: NH(3) and pyruvate from L-alanine
Step 1 of 1: alanine dehydrogenase (EC 1.4.1.1). Genes: ald (CWR45_13320, A0A3D8PKJ6)
  L-alanine + NAD(+) + H2O = pyruvate + NH4(+) + NADH + H(+) [RHEA:18405]
